Polypeptide chain elongation in Megasphaera stantonii

Class: Protein biosynthesis. Proteins placed by automatic annotation (unreviewed entries).

Other members. Genes: efp (DKB62_10170, A0A346B1A6)
